MapMan bin: Protein modification > targeting peptide maturation > endomembrane system > SPC endoplasmic signal peptidase complex
Species: Secale cereale
Database: MapMan bin assignment (PLAZA 5.0)
Identifier: 18.11.1.1
Parent bin: Protein modification > targeting peptide maturation > endomembrane system
Child terms with annotated genes: Protein modification > targeting peptide maturation > endomembrane system > SPC endoplasmic signal peptidase complex > catalytic component SEC11 (6); Protein modification > targeting peptide maturation > endomembrane system > SPC endoplasmic signal peptidase complex > component SPCs1 (1); Protein modification > targeting peptide maturation > endomembrane system > SPC endoplasmic signal peptidase complex > component SPCs2 (2); Protein modification > targeting peptide maturation > endomembrane system > SPC endoplasmic signal peptidase complex > component SPCs3 (3)

Protein modification > targeting peptide maturation > endomembrane system > SPC endoplasmic signal peptidase complex > catalytic component SEC11 (6):
- GWHGASIY003013
- GWHGASIY013461
- GWHGASIY029093
- GWHGASIY029244
- GWHGASIY033493
- GWHGASIY043796

Protein modification > targeting peptide maturation > endomembrane system > SPC endoplasmic signal peptidase complex > component SPCs1 (1):
GWHGASIY016561

Protein modification > targeting peptide maturation > endomembrane system > SPC endoplasmic signal peptidase complex > component SPCs2 (2):
GWHGASIY009051, GWHGASIY009062

Protein modification > targeting peptide maturation > endomembrane system > SPC endoplasmic signal peptidase complex > component SPCs3 (3):
GWHGASIY012721, GWHGASIY012849, GWHGASIY027901
